S-adenosylmethioninamine biosynthesis in Fusarium ambrosium

Class: Amine and polyamine biosynthesis. Proteins placed by automatic annotation (unreviewed entries).

Other members. Genes: CDV31_001299 (A0A428V065)
